Organism: Caloranaerobacter azorensis T3-1, genome GCF_010669085.1 (Tissierellia); 3 of 5 orthologous groups of one pathway present.

- XapA, Purine nucleoside phosphorylase (COG0005; EC 2.4.2.1): G3A45_RS01105 (WP_035161123.1, 272 aa), G3A45_RS01110 (WP_035161121.1, 276 aa)
  (1) a purine D-ribonucleoside + phosphate = a purine nucleobase + alpha-D-ribose 1-phosphate. (2) a purine 2'-deoxy-D-ribonucleoside + phosphate = a purine nucleobase + 2-deoxy-alpha-D-ribose 1-phosphate
- Apt, Adenine/guanine phosphoribosyltransferases (COG0503; EC 2.4.2.7): G3A45_RS03940 (WP_035161329.1, 170 aa), G3A45_RS12605 (WP_163236002.1, 276 aa)
  AMP + diphosphate = 5-phospho-alpha-D-ribose 1-diphosphate + adenine
- HptA, Hypoxanthine-guanine phosphoribosyltransferase (COG0634; EC 2.4.2.8): G3A45_RS05315 (WP_073194610.1, 173 aa), G3A45_RS12700 (WP_163236022.1, 178 aa)
  IMP + diphosphate = hypoxanthine + 5-phospho-alpha-D-ribose 1-diphosphate
Not found in this genome: DeoD (COG0813), Hpt1 (COG2236)

Pathway or system: Purine salvage.
